Phenylalanine, tyrosine and tryptophan biosynthesis - Natronocytophaga cellulosiphila ABcell3
KEGG pathway ncel00400
Organism: Natronocytophaga cellulosiphila ABcell3
The steps and any description are KEGG's general ones. This genome's genes are matched to them by orthology.
Only part of this genome's gene assignments is listed here.
Class: Metabolism > Amino acid metabolism

Reactions:
* 2-Dehydro-3-deoxy-D-arabino-heptonate 7-phosphate => 3-Dehydroquinate. 2-Dehydro-3-deoxy-D-arabino-heptonate 7-phosphate <=> 3-Dehydroquinate + Orthophosphate (R03083, EC 4.2.3.4). Catalysed by 3-dehydroquinate synthase: aroB (RCC89_18775).
